One subsystem of phaeogem Laminaria digitata MALE, a genome-scale metabolic model of Laminaria digitata: 3 reactions and 8 genes.

1. 5alpha-cholest-7-en-3beta-ol, NADH:oxygen 5-oxidoreductase
   lathosterol + 2 a ferrocytochrome b5 + dioxygen + 2 H+ -> 7-dehydrocholesterol + 2 a ferricytochrome b5 + 2 H2O  (cytosol)
   Genes: (L_digitata_M_contig8225_3_1) or (L_digitata_M_contig9768_1_1) or (L_digitata_M_contig9768_1_1 and L_digitata_M_contig44298_1_1) or (L_digitata_M_contig137509_1_1) or (L_digitata_M_contig9768_1_1 and L_digitata_M_contig137509_1_1 and L_digitata_M_contig44298_1_1)

2. Cholesterol:NADP+ delta7-oxidoreductase
   NADPH + H+ + 7-dehydrocholesterol -> cholesterol + NADP+  (cytosol)
   Genes: L_digitata_M_contig36082_1_1 and L_digitata_M_contig89428_1_1

3. 14-demethyllanosterol Δ14 reductase
   4,4-dimethyl-5-α-cholesta-8,14,24-trien-3-β-ol + NADPH + H+ -> NADP+ + 14-demethyllanosterol  (cytosol)
   Genes: (L_digitata_M_contig13469_1_1) or (L_digitata_M_contig11840_2_2)

Subsystem: cholesterol biosynthesis I